Organism: Gimesia alba. Proteins placed by automatic annotation (unreviewed entries).

Sub-pathway: L-homoserine from L-aspartate
Step 1 of 3: aspartate kinase (EC 2.7.2.4). Genes: lysC (Pan241w_25010, A0A517REW7)
  L-aspartate + ATP = 4-phospho-L-aspartate + ADP [RHEA:23776]
Step 2 of 3: aspartate-semialdehyde dehydrogenase (EC 1.2.1.11). Genes: asd2 (Pan241w_23170, A0A517REE1)
  L-aspartate 4-semialdehyde + phosphate + NADP(+) = 4-phospho-L-aspartate + NADPH + H(+) [RHEA:24284]
Step 3 of 3: homoserine dehydrogenase (EC 1.1.1.3). Genes: hom (Pan241w_04590, A0A517R942)
  L-homoserine + NADP(+) = L-aspartate 4-semialdehyde + NADPH + H(+) [RHEA:15761]

Sub-pathway: L-methionine from L-homocysteine (MetE route)
Step 1 of 1: 5-methyltetrahydropteroyltriglutamate--homocysteine S-methyltransferase (EC 2.1.1.14). Genes: metE (Pan241w_09350, A0A517RAG1)
  5-methyltetrahydropteroyltri-L-glutamate + L-homocysteine = tetrahydropteroyltri-L-glutamate + L-methionine [RHEA:21196]

Sub-pathway: L-methionine from L-homocysteine (MetH route)
Step 1 of 1: methionine synthase (EC 2.1.1.13). Genes: metH (Pan241w_31150, A0A517RGM1)
  (6S)-5-methyl-5,6,7,8-tetrahydrofolate + L-homocysteine = (6S)-5,6,7,8-tetrahydrofolate + L-methionine [RHEA:11172]

Sub-pathway: O-acetyl-L-homoserine from L-homoserine
Step 1 of 1: homoserine O-acetyltransferase (EC 2.3.1.31). Genes: metX (Pan241w_46160, A0A517RKU8)
  L-homoserine + acetyl-CoA = O-acetyl-L-homoserine + CoA [RHEA:13701]

Pathway: L-methionine biosynthesis via de novo pathway (amino-acid biosynthesis) in Gimesia alba.
